EMBL GEMs Croceicoccus marinus E4A9: Oxidative Phosphorylation
Organism: Croceicoccus marinus E4A9
15 reactions and 19 genes.
The model file names no subsystems; reactions are grouped by the subsystem or pathway that their identifiers have in BiGG, VMH, KEGG or MetaCyc, so a group may be only a fragment of its pathway.

1. Cytochrome oxidase bd (ubiquinol-8: 2 protons) (periplasm)
   2 H+ [cytosol] + 0.5 O2 [cytosol] + Ubiquinol-8 [cytosol] → H2O [cytosol] + Ubiquinone-8 [cytosol] + 2 H+ [periplasm]
   Genes: WP_066843912.1 and WP_066843915.1

2. Glycerol-3-phosphate dehydrogenase (ubiquinone-8)
   Glycerol 3-phosphate + Ubiquinone-8 → Dihydroxyacetone phosphate + Ubiquinol-8  (cytosol)
   Genes: WP_066848626.1

3. Glucose dehydrogenase (ubiquinone-8 as acceptor)
   Ubiquinone-8 [cytosol] + D-Glucose [extracellular space] + H2O [extracellular space] → Ubiquinol-8 [cytosol] + D-Gluconate [extracellular space] + H+ [extracellular space]
   Genes: WP_066849499.1

4. Glucose dehydrogenase (ubiquinone-8 as acceptor) (periplasm)
   Ubiquinone-8 [cytosol] + D-Glucose [periplasm] + H2O [periplasm] → Ubiquinol-8 [cytosol] + D-Gluconate [periplasm] + H+ [periplasm]
   Genes: WP_066849499.1 or WP_066850539.1

5. L-Lactate dehydrogenase (ubiquinone), EC 1.1.2.3
   L-Lactate + Ubiquinone-8 → Pyruvate + Ubiquinol-8  (cytosol)
   Genes: WP_087910614.1

6. Pyruvate oxidase
   H2O + Pyruvate + Ubiquinone-8 → Acetate + CO2 + Ubiquinol-8  (cytosol)
   Genes: WP_066850789.1

7. L-Lactate dehydrogenase (menaquinone), EC 1.1.2.3
   L-Lactate + Menaquinone 8 → Menaquinol 8 + Pyruvate  (cytosol)
   Genes: WP_087910614.1

8. NADH dehydrogenase (ubiquinone-8 )
   H+ + NADH + Ubiquinone-8 → NAD+ + Ubiquinol-8  (cytosol)
   Genes: WP_066843663.1 or WP_082347915.1

9. NADPH Quinone Reductase (Ubiquinone-8)
   H+ + NADPH + Ubiquinone-8 → NADP+ + Ubiquinol-8  (cytosol)
   Genes: WP_066843260.1

10. NAD transhydrogenase, EC 1.6.1.3
   NAD+ + NADPH → NADH + NADP+  (cytosol)
   Genes: (WP_066847153.1 and WP_087910517.1) or (WP_066847157.1 and WP_087910517.1)

11. Nitrite Reductase (NADH), EC 1.7.1.4
   5 H+ + 3 NADH + Nitrite → 2 H2O + 3 NAD+ + Ammonium  (cytosol)
   Genes: WP_066844645.1 and WP_066844648.1

12. QRr
   H+ + NADPH + Ubiquinone → NADP+ + Ubiquinol  (cytosol)
   Genes: WP_066849244.1

13. NAD(P) transhydrogenase, EC 1.6.1.1
   NADH [cytosol] + NADP+ [cytosol] + 2 H+ [extracellular space] → 2 H+ [cytosol] + NAD+ [cytosol] + NADPH [cytosol]
   Genes: WP_066847157.1 and WP_087910517.1

14. NAD(P) transhydrogenase (periplasm), EC 1.6.1.1
   NADH [cytosol] + NADP+ [cytosol] + 2 H+ [periplasm] → 2 H+ [cytosol] + NAD+ [cytosol] + NADPH [cytosol]
   Genes: (WP_066847153.1 and WP_087910517.1) or (WP_066847157.1 and WP_087910517.1)

15. Thioredoxin reductase (NADPH), EC 1.8.1.9
   H+ + NADPH + Oxidized thioredoxin → NADP+ + Reduced thioredoxin  (cytosol)
   Genes: WP_066843568.1 or WP_066847740.1 or (WP_066842839.1 and WP_066843568.1)

Genes: WP_066843912.1, WP_066843915.1, WP_066848626.1, WP_066849499.1, WP_066850539.1, WP_087910614.1, WP_066843663.1, WP_082347915.1, WP_066843260.1, WP_066847153.1, WP_087910517.1, WP_066847157.1, WP_066844645.1, WP_066844648.1, WP_066850789.1, WP_066849244.1, WP_066843568.1, WP_066847740.1, WP_066842839.1